EMBL GEMs Tsukamurella paurometabola DSM 20162: Nucleotide Salvage Pathway
Organism: Tsukamurella paurometabola DSM 20162
90 reactions and 53 genes.
The model file names no subsystems; reactions are grouped by the subsystem or pathway that their identifiers have in BiGG, VMH, KEGG or MetaCyc, so a group may be only a fragment of its pathway.

- Adenosine + H+ + H2O -> Inosine + Ammonium in the cytosol. Adenosine deaminase (EC 3.5.4.4), encoded by WP_013125649.1.
- H2O + Inosine -> Hypoxanthine + D-Ribose in the cytosol. Inosine hydrolase (EC 3.2.2.8), encoded by WP_013126755.1.
- H2O + Hypoxanthine + Nicotinamide adenine dinucleotide -> H+ + Nicotinamide adenine dinucleotide - reduced + Xanthine in the cytosol. Hypoxanthine dehydrogenase (EC 1.17.1.4), encoded by WP_083773860.1.
- Phosphate + Xanthosine <-> Alpha-D-Ribose 1-phosphate + Xanthine in the cytosol. Purine-nucleoside phosphorylase (Xanthosine) (EC 2.4.2.1), encoded by WP_041944726.1.
- Adenosine + Phosphate <-> Adenine + Alpha-D-Ribose 1-phosphate in the cytosol. Purine-nucleoside phosphorylase (Adenosine) (EC 2.4.2.1), encoded by WP_041944726.1.
- Adenine + H+ + H2O -> Hypoxanthine + Ammonium in the cytosol. Adenine deaminase (EC 3.5.4.2), encoded by WP_013125690.1.
- Hypoxanthine + 5-Phospho-alpha-D-ribose 1-diphosphate -> IMP + Diphosphate in the cytosol. Hypoxanthine phosphoribosyltransferase (Hypoxanthine) (EC 2.4.2.8), encoded by WP_086012689.1.
- Inosine + Phosphate <-> Hypoxanthine + Alpha-D-Ribose 1-phosphate in the cytosol. Purine-nucleoside phosphorylase (Inosine) (EC 2.4.2.15), encoded by WP_041944726.1.
- Deoxyinosine + Phosphate <-> 2-Deoxy-D-ribose 1-phosphate + Hypoxanthine in the cytosol. Purine-nucleoside phosphorylase (Deoxyinosine) (EC 2.4.2.4), encoded by WP_041944726.1.
- Deoxyadenosine + Phosphate <-> 2-Deoxy-D-ribose 1-phosphate + Adenine in the cytosol. Purine-nucleoside phosphorylase (Deoxyadenosine) (EC 2.4.2.1), encoded by WP_041944726.1.
- Deoxyguanosine + Phosphate <-> 2-Deoxy-D-ribose 1-phosphate + Guanine in the cytosol. Purine-nucleoside phosphorylase (Deoxyguanosine) (EC 2.4.2.4), encoded by WP_041944726.1.
- Phosphate + Thymidine <-> 2-Deoxy-D-ribose 1-phosphate + Thymine in the cytosol. Thymidine phosphorylase (EC 2.4.2.4), encoded by WP_013125642.1.
- Guanine + H+ + H2O -> Ammonium + Xanthine in the cytosol. Guanine deaminase (EC 3.5.4.3), encoded by WP_013127574.1.
- H2O + Nicotinamide adenine dinucleotide + Xanthine -> H+ + Nicotinamide adenine dinucleotide - reduced + Urate in the cytosol. Xanthine dehydrogenase (EC 1.17.1.4), encoded by WP_013125160.1 or WP_083773860.1.
- Guanosine + Phosphate <-> Guanine + Alpha-D-Ribose 1-phosphate in the cytosol. Purine-nucleoside phosphorylase (Guanosine) (EC 2.4.2.15), encoded by WP_041944726.1.
- Adenine + 5-Phospho-alpha-D-ribose 1-diphosphate -> AMP + Diphosphate in the cytosol. Adenine phosphoribosyltransferase (EC 2.4.2.8), encoded by WP_013126580.1.
- AMP + ATP <-> 2 ADP in the cytosol. Adenylate kinase (EC 2.7.4.3), encoded by WP_013127979.1.
- AMP + GTP <-> ADP + GDP in the cytosol. Adentylate kinase (GTP) (EC 2.7.4.4), encoded by WP_013127979.1.
- ATP -> CAMP + Diphosphate in the cytosol. Adenylate cyclase (EC 4.6.1.1), encoded by WP_013124921.1 or WP_013125387.1 or WP_013125463.1 or WP_013127346.1.
- CAMP + H2O -> AMP + H+ in the cytosol. 3',5'-cyclic-nucleotide phosphodiesterase (EC 3.1.4.53), encoded by WP_041944376.1.
- Adenosine + ATP -> ADP + AMP + H+ in the cytosol. Adenosine kinase (EC 2.7.1.74), encoded by WP_013126186.1.
- 2 ATP + H+ -> P1,P4-Bis(5'-adenosyl) tetraphosphate + Diphosphate in the cytosol. Ap4A synthetase (EC 2.7.7), encoded by WP_013126383.1.
- P1,P4-Bis(5'-adenosyl) tetraphosphate + H2O -> 2 ADP + 2 H+ in the cytosol. Ap4A hydrolase (EC 3.6.1.41), encoded by WP_013125166.1.
- ATP + H+ + H2O -> ITP + Ammonium in the cytosol. ATP amine hydrolysis (spontaneous) (EC 3.5.4.18), spontaneous (no gene).
- AMP + ITP <-> ADP + IDP in the cytosol. Adentylate kinase (ITP), encoded by WP_013127979.1.
- H2O + ITP -> H+ + IDP + Phosphate in the cytosol. Nucleoside-triphosphatase (ITP) (EC 3.6.1.5), encoded by WP_013125766.1.
- H2O + ITP -> H+ + IMP + Diphosphate in the cytosol. Nucleoside triphosphate pyrophosphorylase (itp) (EC 3.6.1.8), encoded by WP_013125962.1.
- Cytosine + H+ + H2O -> Ammonium + Uracil in the cytosol. Cytosine deaminase (EC 3.5.4.1), encoded by WP_013128610.1.
- 5-Phospho-alpha-D-ribose 1-diphosphate + Uracil -> Diphosphate + UMP in the cytosol. Uracil phosphoribosyltransferase (EC 2.4.2.9), encoded by WP_013125653.1 or WP_013127208.1.
- H2O + UMP -> Phosphate + Uridine in the cytosol. 5'-nucleotidase (UMP) (EC 3.1.3.5), encoded by WP_013126497.1.
- ATP + UMP <-> ADP + UDP in the cytosol. UMP kinase (EC 2.7.4.4), encoded by WP_013126998.1 or WP_041944354.1.
- Cytidine + H+ + H2O -> Ammonium + Uridine in the cytosol. Cytidine deaminase (EC 3.5.4.5), encoded by WP_013125641.1.
- ATP + CMP <-> ADP + CDP in the cytosol. Cytidylate kinase (CMP) (EC 2.7.4.25), encoded by WP_013126998.1.
- ATP + CDP <-> ADP + CTP in the cytosol. Nucleoside-diphosphate kinase (ATP:CDP) (EC 2.7.4.6), encoded by WP_013126132.1.
- CTP + H2O -> CDP + H+ + Phosphate in the cytosol. Nucleoside-triphosphatase (CTP) (EC 3.6.1.5), encoded by WP_013125766.1.
- CDP + Reduced thioredoxin -> DCDP + H2O + Oxidized thioredoxin in the cytosol. Ribonucleoside-diphosphate reductase (CDP) (EC 1.17.4.1), encoded by WP_013127119.1 or WP_013128790.1 or (WP_013127561.1 and WP_013127577.1).
- ATP + DCMP <-> ADP + DCDP in the cytosol. Cytidylate kinase (dCMP) (EC 2.7.4.25), encoded by WP_013126998.1.
- ATP + DCDP <-> ADP + DCTP in the cytosol. Nucleoside-diphosphate kinase (ATP:dCDP) (EC 2.7.4.6), encoded by WP_013126132.1.
- DCTP + H+ + H2O -> DUTP + Ammonium in the cytosol. DCTP deaminase (EC 3.5.4.13), encoded by WP_013125142.1.
- DUTP + H2O -> DUMP + H+ + Diphosphate in the cytosol. DUTP diphosphatase (EC 3.6.1.23), encoded by WP_013125351.1 or WP_013126520.1 or WP_049825974.1.
- DUMP + H2O -> Deoxyuridine + Phosphate in the cytosol. 5'-nucleotidase (dUMP) (EC 3.1.3.89), encoded by WP_013126497.1.
- ATP + Deoxyuridine -> ADP + DUMP + H+ in the cytosol. Deoxyuridine kinase (ATP:Deoxyuridine) (EC 2.7.1.21), no gene assigned.
- DUMP + 5,10-Methylenetetrahydrofolate -> 7,8-Dihydrofolate + DTMP in the cytosol. Thymidylate synthase (EC 2.1.1.45), encoded by WP_013126406.1.
- ATP + DTMP <-> ADP + DTDP in the cytosol. DTMP kinase (EC 2.7.4.9), encoded by WP_013125745.1.
- ATP + DTDP <-> ADP + DTTP in the cytosol. Nucleoside-diphosphate kinase (ATP:dTDP) (EC 2.7.4.6), encoded by WP_013126132.1.
- DTTP + H2O -> DTMP + H+ + Diphosphate in the cytosol. Nucleoside triphosphate pyrophosphorylase (dttp) (EC 3.6.1.19), encoded by WP_013125351.1 or WP_013127784.1 or WP_049825974.1.
- DTMP + H2O -> Phosphate + Thymidine in the cytosol. 5'-nucleotidase (dTMP) (EC 3.1.3.89), encoded by WP_013126497.1.
- ATP + Thymidine -> ADP + DTMP + H+ in the cytosol. Thymidine kinase (ATP:thymidine) (EC 2.7.1.21), no gene assigned.
- ATP + DUDP <-> ADP + DUTP in the cytosol. Nucleoside-diphosphate kinase (ATP:dUDP) (EC 2.7.4.6), encoded by WP_013126132.1.
- DCTP + H2O -> DCMP + H+ + Diphosphate in the cytosol. Nucleoside triphosphate pyrophosphorylase (dctp) (EC 3.6.1.65), encoded by WP_013125351.1 or WP_013127784.1 or WP_049825974.1.
- CTP + H2O -> CMP + H+ + Diphosphate in the cytosol. Nucleoside triphosphate pyrophosphorylase (ctp) (EC 3.6.1.8), encoded by WP_013127784.1.
- CTP + Reduced thioredoxin -> DCTP + H2O + Oxidized thioredoxin in the cytosol. Ribonucleoside triphosphate reductase  CTP (EC 1.17.4.2), encoded by WP_013127119.1.
- Deoxyadenosine + H+ + H2O -> Deoxyinosine + Ammonium in the cytosol. Deoxyadenosine deaminase (EC 3.5.4.4), no gene assigned.
- 2 GTP -> 2 Diphosphate + Cyclic diguanosine monophosphate in the cytosol. Diguanylate cyclase, encoded by WP_013124876.1 or WP_013125040.1 or WP_013126650.1 or WP_013126745.1 or WP_013127871.1 or WP_013128164.1 or WP_041944376.1 or WP_083773790.1.
- GTP + 2 H2O -> GMP + 2 H+ + 2 Phosphate in the cytosol. GTP diphosphohydrolase (EC 3.6.1.5), encoded by WP_013126581.1.
- ATP + GMP <-> ADP + GDP in the cytosol. Guanylate kinase (GMP:ATP) (EC 2.7.4.8), encoded by WP_041944424.1.
- GTP + H+ + H2O -> Ammonium + XTP in the cytosol. GTP amine hydrolysis (spontaneous), spontaneous (no gene).
- H2O + XTP -> H+ + Diphosphate + Xanthosine 5'-phosphate in the cytosol. Nucleoside triphosphate pyrophosphorylase (xtp) (EC 3.6.1.66), encoded by WP_013125962.1.
- H2O + 5-Phosphoguanylyl(3->5)guanosine -> 2 GMP + H+ in the cytosol. Linear diguanylate phosphodiesterase, no gene assigned.
- ATP + GDP <-> ADP + GTP in the cytosol. Nucleoside-diphosphate kinase (ATP:GDP) (EC 2.7.4.6), encoded by WP_013126132.1.
- ATP + UDP <-> ADP + UTP in the cytosol. Nucleoside-diphosphate kinase (ATP:UDP) (EC 2.7.4.6), encoded by WP_013126132.1.
- H2O + UTP -> H+ + Diphosphate + UMP in the cytosol. Nucleoside triphosphate pyrophosphorylase (utp) (EC 3.6.1.8), encoded by WP_013127784.1.
- Reduced thioredoxin + UTP -> DUTP + H2O + Oxidized thioredoxin in the cytosol. Ribonucleoside triphosphate reductase  UTP (EC 1.17.4.2), encoded by WP_013127119.1.
- ATP + H+ + Nicotinate D-ribonucleotide <-> Deamino-NAD+ + Diphosphate in the cytosol. Nicotinate-nucleotide adenylyltransferase (EC 2.7.7.18), encoded by WP_013127420.1.
- H2O + Xanthosine 5'-phosphate -> Phosphate + Xanthosine in the periplasm. 5'-nucleotidase (XMP) (EC 3.1.3.5), encoded by WP_013126778.1.
- H2O + IMP -> Inosine + Phosphate in the periplasm. 5'-nucleotidase (IMP) (EC 3.1.3.5), encoded by WP_013126778.1.
- H2O + UMP -> Phosphate + Uridine in the periplasm. 5'-nucleotidase (UMP) (EC 3.1.3.5), encoded by WP_013126778.1.
- DCMP + H2O -> Deoxycytidine + Phosphate in the periplasm. 5'-nucleotidase (dCMP) (EC 3.1.3.89), encoded by WP_013126778.1.
- CMP + H2O -> Cytidine + Phosphate in the periplasm. 5'-nucleotidase (CMP) (EC 3.1.3.91), encoded by WP_013126778.1.
- DTMP + H2O -> Phosphate + Thymidine in the periplasm. 5'-nucleotidase (dTMP) (EC 3.1.3.89), encoded by WP_013126778.1.
- DAMP + H2O -> Deoxyadenosine + Phosphate in the periplasm. 5'-nucleotidase (dAMP) (EC 3.1.3.89), encoded by WP_013126778.1.
- AMP + H2O -> Adenosine + Phosphate in the periplasm. 5'-nucleotidase (AMP) (EC 3.1.3.5), encoded by WP_013126778.1.
- DGMP + H2O -> Deoxyguanosine + Phosphate in the periplasm. 5'-nucleotidase (dGMP) (EC 3.1.3.89), encoded by WP_013126778.1.
- GMP + H2O -> Guanosine + Phosphate in the periplasm. 5'-nucleotidase (GMP) (EC 3.1.3.5), encoded by WP_013126778.1.
- GTP + H2O -> GDP + H+ + Phosphate in the cytosol. Nucleoside-triphosphatase (GTP) (EC 3.6.5.6), encoded by WP_013125766.1.
- GTP + H2O -> GMP + H+ + Diphosphate in the cytosol. Nucleoside triphosphate pyrophosphorylase (gtp) (EC 3.6.1.8), encoded by WP_013127784.1.
- ATP + H2O -> AMP + H+ + Diphosphate in the cytosol. Nucleoside triphosphate pyrophosphorylase (atp) (EC 3.6.1.8), encoded by WP_013127784.1.
- GTP + H2O -> Guanosine + Inorganic triphosphate in the cytosol. Nucleoside triphosphate tripolyhydrolase, encoded by WP_013127352.1.
- ADP + Reduced thioredoxin -> DADP + H2O + Oxidized thioredoxin in the cytosol. Ribonucleoside-diphosphate reductase (ADP) (EC 1.17.4.1), encoded by WP_013127119.1 or WP_013128790.1.
- ATP + DAMP <-> ADP + DADP in the cytosol. Deoxyadenylate kinase (EC 2.7.4.3), encoded by WP_013128780.1.
- ATP + DADP <-> ADP + DATP in the cytosol. Nucleoside-diphosphate kinase (ATP:dADP) (EC 2.7.4.6), encoded by WP_013126132.1.
- DATP + H2O -> DAMP + H+ + Diphosphate in the cytosol. Nucleoside triphosphate pyrophosphorylase (datp) (EC 3.6.1.19), encoded by WP_013127784.1.
- GDP + Reduced thioredoxin -> DGDP + H2O + Oxidized thioredoxin in the cytosol. Ribonucleoside-diphosphate reductase (GDP) (EC 1.17.4.1), encoded by WP_013127119.1 or WP_013128790.1 or (WP_013127561.1 and WP_013127577.1).
- ATP + DGMP <-> ADP + DGDP in the cytosol. Deoxyguanylate kinase (dGMP:ATP) (EC 2.7.4.8), encoded by WP_041944424.1.
- ATP + DGDP <-> ADP + DGTP in the cytosol. Nucleoside-diphosphate kinase (ATP:dGDP) (EC 2.7.4.6), encoded by WP_013126132.1.
- DGTP + H2O -> DGMP + H+ + Diphosphate in the cytosol. Nucleoside triphosphate pyrophosphorylase (dgtp) (EC 3.6.1.19), encoded by WP_013127784.1.
- DGTP + H2O -> Deoxyguanosine + Inorganic triphosphate in the cytosol. Nucleoside triphosphate tripolyhydrolase (EC 3.1.5.1), encoded by WP_013127352.1.
- Reduced thioredoxin + UDP -> DUDP + H2O + Oxidized thioredoxin in the cytosol. Ribonucleoside-diphosphate reductase (UDP) (EC 1.17.4.1), encoded by WP_013127119.1 or WP_013128790.1.
- ATP + Reduced thioredoxin -> DATP + H2O + Oxidized thioredoxin in the cytosol. Ribonucleoside triphosphate reductase  ATP (EC 1.17.4.2), encoded by WP_013127119.1.
- GTP + Reduced thioredoxin -> DGTP + H2O + Oxidized thioredoxin in the cytosol. Ribonucleoside triphosphate reductase  GTP (EC 1.17.4.2), encoded by WP_013127119.1.

Genes: WP_013125649.1, WP_013125690.1, WP_013127979.1, WP_013124921.1, WP_013125387.1, WP_013125463.1, WP_013127346.1, WP_013126186.1, WP_013126580.1, WP_013125166.1, WP_013126383.1, WP_013128610.1, WP_013125641.1, WP_013126998.1, WP_013128780.1, WP_013125142.1, WP_041944424.1, WP_013124876.1, WP_013125040.1, WP_013126650.1, WP_013126745.1, WP_013127871.1, WP_013128164.1, WP_041944376.1, WP_083773790.1, WP_013125745.1, WP_013125351.1, WP_013126520.1, WP_049825974.1, WP_013126581.1, WP_013127574.1, WP_083773860.1, WP_086012689.1, WP_013126755.1, WP_013126132.1, WP_013127420.1, WP_013126497.1, WP_013126778.1, WP_013125766.1, WP_013127784.1, WP_013125962.1, WP_013127352.1, WP_041944726.1, WP_013127119.1, WP_013128790.1, WP_013127561.1, WP_013127577.1, WP_013125642.1, WP_013126406.1, WP_041944354.1, WP_013125653.1, WP_013127208.1, WP_013125160.1